leucopelargonidin and leucocyanidin biosynthesis

Organism: Humulus lupulus
Source: HopCyc enzyme list, placed on PMN pathways by enzyme name (computationally predicted pathway/genome database)

Identifier: PWY1F-823
Pathway class: Leucoanthocyanidin (flavan-3,4-diols) Biosynthesis
Linked pathways: proanthocyanidins biosynthesis from flavanols -> anthocyanin biosynthesis; (2R,3S,4S)-leucocyanidin -> proanthocyanidins biosynthesis from flavanols -> anthocyanin biosynthesis; (2R,3S,4S)-leucopelargonidin -> proanthocyanidins biosynthesis from flavanols -> anthocyanin biosynthesis; (+)-dihydrokaempferol -> flavonoid biosynthesis; (2S)-naringenin -> flavonoid biosynthesis
Evidence in the reference record: experimental
References: PMID 12828368, 12435592, 15720617, 11402179, 11287230, 10504566, 10536025, 8223617, 8685272, 11030432

Summary (from the reference record of this pathway):
General background: Leucoanthocyanidins such as leucopelargonidin and leucocyanidin are colorless intermediates in the biosynthetic course to build up the corresponding colored anthocyanins (anthocyanin biosynthesis) [PMID 12828368]. Leucoanthocyanidins are compounds at a branch-point embedded in that metabolic sequence. They either can be oxidized to form anthocyanins or can be reduced to serve as precursors for catechins and proanthocyanins (proanthocyanidins biosynthesis from flavanols) [PMID 12435592] [PMID 15720617]. As such leucoanthocyanidins represent an important regulatory point to feed a range of flavonoid subclasses of diverse biological properties [PMID 11402179]. Flavonoids are extensively modified by a number of reactions such as hydroxylation, methylation, glycosylation and acylation. The hydroxylation of the flavonoid B-ring at the 3',4' or 5' position leads to a variety of flavonoids contributing to different colors of flowers and seeds [PMID 11287230]. The monohydroxylated leucopelargonidin and the dihydroxylated leucocyanidin give rise to anthocyanins adding red/pink colors to a broad variety of plants, including Arabidopsis thaliana [PMID 10504566] [PMID 10536025]. About the pathway: Leucopelargonidin and leucocyanidin derive from dihydrokaempferol and dihydroquercetin, respectively which, in turn are either formed by a Fe2+/oxoglutarate-dependent hydroxylation of naringenin to generate dihydrokaempferol and eriodictyol to make dihydroquercetin [PMID 8223617] [PMID 8685272] or a cytochrome P450-dependent monooxygenase (flavonoid 3'hydroxylase) which hydroxylates dihydrokaempferol to form dihydroquercetin [PMID 11030432]. The discernible step in the biosynthetic route towards leucoanthocyanidins is the stereospecific reduction of (2R,3R)-dihydroflavonols carried out by dihydroflavonol 4-reductase. The enzyme exhibits a pronounced substrate specificity which determines a visible pattern of anthocyanins, catechins and proanthocyanidins indicative for certain species [PMID 12435592]. The lack of the B-ring modifying enzyme flavonoid 3',5'-hydroxylase catalyzing the formation of 3',4',5'-pentahydroxylated compounds and derivatives thereof (e.g. dihydromyricetin) in Arabidopsis [PMID 10536025] prevents the biosynthesis of the glucosylated anthocyanidins delphinidin, petunidin and malvidin, contributing to the blue/violet colors in plants (compare leucodelphinidin biosynthesis).

Reactions in order:
1. (+)-dihydrokaempferol + NADPH + dioxygen => (+)-taxifolin + NADP+ + H2O (EC 1.14.13.21; RXN-525)
   enzyme: flavonoid 3'-monooxygenase, encoded by 001286F.G3, 002306F.G14, 006202F.G1, 001286F.G4, 000603F.G21, 006202F.G2, 000026F.G34, 001533F.G14, 007034F.G3, 005355F.G5, 002306F.G12, 007034F.G7
2. (2S)-eriodictyol + dioxygen + 2-oxoglutarate => (+)-taxifolin + CO2 + succinate (EC 1.14.11.9; RXN-7775)
   no enzyme is linked to this step in the database
3. (+)-taxifolin + NADPH + 2 H+ => (2R,3S,4S)-leucocyanidin + NADP+ (EC 1.1.1.219; RXN-600)
   enzyme: dihydroflavonol 4-reductase, encoded by 004035F.G17, 002433F.G10, 003841F.G9, 004509F.G5, 001955F.G17, 002183F.G11, 003841F.G10, 003744F.G5, 003841F.G8, 004509F.G4, 006218F.G3, 001649F.G23
   follows step 1
4. (+)-dihydrokaempferol + NADPH + H+ => (2R,3S,4S)-leucopelargonidin + NADP+ (EC 1.1.1.219; DIHYDROKAEMPFEROL-4-REDUCTASE-RXN)
   no enzyme is linked to this step in the database

Genes (24): 001286F.G3, 002306F.G14, 006202F.G1, 001286F.G4, 000603F.G21, 006202F.G2, 000026F.G34, 001533F.G14, 007034F.G3, 005355F.G5, 002306F.G12, 007034F.G7, 004035F.G17, 002433F.G10, 003841F.G9, 004509F.G5, 001955F.G17, 002183F.G11, 003841F.G10, 003744F.G5, 003841F.G8, 004509F.G4, 006218F.G3, 001649F.G23
